Arginine biosynthesis in Ureaplasma parvum serovar 3 ATCC 700970

Genome GCF_000006625.1 (Mycoplasmota); 1 of 12 orthologous groups present.

- ArgA, N-acetylglutamate synthase (COG1246; EC 2.3.1.1): UU_RS02970 (WP_006688484.1, 169 aa)
Not found in this genome: ArgJ (COG1364), ArgB (COG0548), ArgC (COG0002), ArgD (COG0160), ArgD (COG4992), ArgE (COG0624), CarA (COG0505), CarB (COG0458), ArgF (COG0078), ArgG (COG0137), ArgH (COG0165)
